Peptide metabolism in Actinomyces sp HPA0247
Subsystem of AGORA2 Actinomyces sp HPA0247, a genome-scale metabolic model of Actinomyces sp HPA0247, version 2.01. It holds 18 reactions and 5 genes.

1. Hydrolysis of L-alanyl-L-aspartate, EC 3.4.11.23
   L-alanyl-L-aspartate + H2O <-> L-alanine + L-aspartate  (cytosol)
   Genes: (HMPREF1478_RS01470 or HMPREF1478_RS05205) or HMPREF1478_RS05430 or (HMPREF1478_RS09425 or HMPREF1478_RS08580)

2. Hydrolysis of L-alanyl-L-glutamine, EC 3.4.11.23
   L-alanyl-L-glutamine + H2O <-> L-alanine + L-glutamine  (cytosol)
   Genes: (HMPREF1478_RS05205 or HMPREF1478_RS01470) or HMPREF1478_RS05430 or (HMPREF1478_RS09425 or HMPREF1478_RS08580)

3. Hydrolysis of L-alanyl-L-glutamate, EC 3.4.11.23
   L-alanyl-L-glutamate + H2O <-> L-alanine + L-glutamate  (cytosol)
   Genes: (HMPREF1478_RS01470 or HMPREF1478_RS05205) or HMPREF1478_RS05430 or (HMPREF1478_RS09425 or HMPREF1478_RS08580)

4. Hydrolysis of L-alanylglycine, EC 3.4.11.23
   L-alanylglycine + H2O <-> L-alanine + Glycine  (cytosol)
   Genes: (HMPREF1478_RS01470 or HMPREF1478_RS05205) or HMPREF1478_RS05430 or (HMPREF1478_RS09425 or HMPREF1478_RS08580)

5. Hydrolysis of L-alanyl-L-histidine, EC 3.4.11.23
   L-alanyl-L-histidine + H2O <-> L-alanine + L-histidine  (cytosol)
   Genes: (HMPREF1478_RS05205 or HMPREF1478_RS01470) or HMPREF1478_RS05430 or (HMPREF1478_RS09425 or HMPREF1478_RS08580)

6. Hydrolysis of L-alanyl-L-leucine, EC 3.4.11.23
   L-alanyl-L-leucine + H2O <-> L-alanine + L-leucine  (cytosol)
   Genes: (HMPREF1478_RS01470 or HMPREF1478_RS05205) or HMPREF1478_RS05430 or (HMPREF1478_RS08580 or HMPREF1478_RS09425)

7. Hydrolysis of L-alanyl-L-threonine, EC 3.4.11.23
   L-alanyl-L-threonine + H2O <-> L-alanine + L-threonine  (cytosol)
   Genes: (HMPREF1478_RS01470 or HMPREF1478_RS05205) or HMPREF1478_RS05430 or (HMPREF1478_RS08580 or HMPREF1478_RS09425)

8. Hydrolysis of L-methionyl-L-alanine, EC 3.4.11.23
   H2O + L-methionyl-L-alanine <-> L-alanine + L-methionine  (cytosol)
   Genes: (HMPREF1478_RS01470 or HMPREF1478_RS05205) or HMPREF1478_RS05430 or (HMPREF1478_RS09425 or HMPREF1478_RS08580)

9. Hydrolysis of Glycyl-L-methionine, EC 3.4.11.23
   Glycyl-L-methionine + H2O <-> Glycine + L-methionine  (cytosol)
   Genes: (HMPREF1478_RS05205 or HMPREF1478_RS01470) or HMPREF1478_RS05430 or (HMPREF1478_RS09425 or HMPREF1478_RS08580)

10. Hydrolysis of Glycyl-L-asparagine, EC 3.4.11.23
   Glycyl-L-asparagine + H2O <-> L-asparagine + Glycine  (cytosol)
   Genes: (HMPREF1478_RS05205 or HMPREF1478_RS01470) or HMPREF1478_RS05430 or (HMPREF1478_RS09425 or HMPREF1478_RS08580)

11. Hydrolysis of Glycyl-L-aspartate, EC 3.4.11.23
   Glycyl-L-aspartate + H2O <-> L-aspartate + Glycine  (cytosol)
   Genes: (HMPREF1478_RS05205 or HMPREF1478_RS01470) or HMPREF1478_RS05430 or (HMPREF1478_RS08580 or HMPREF1478_RS09425)

12. Hydrolysis of Glycyl-L-glutamine, EC 3.4.11.23
   Glycyl-L-glutamine + H2O <-> L-glutamine + Glycine  (cytosol)
   Genes: (HMPREF1478_RS01470 or HMPREF1478_RS05205) or HMPREF1478_RS05430 or (HMPREF1478_RS09425 or HMPREF1478_RS08580)

13. Hydrolysis of Glycyl-L-glutamate, EC 3.4.11.23
   Glycyl-L-glutamate + H2O <-> L-glutamate + Glycine  (cytosol)
   Genes: (HMPREF1478_RS05205 or HMPREF1478_RS01470) or HMPREF1478_RS05430 or (HMPREF1478_RS08580 or HMPREF1478_RS09425)

14. Hydrolysis of Glycylleucine, EC 3.4.11.2
   Glycylleucine + H2O <-> Glycine + L-leucine  (cytosol)
   Genes: (HMPREF1478_RS01470 or HMPREF1478_RS05205) or HMPREF1478_RS05430 or (HMPREF1478_RS08580 or HMPREF1478_RS09425)

15. Hydrolysis of Glycylphenylalanine, EC 3.4.11.2
   Glycylphenylalanine + H2O <-> Glycine + L-phenylalanine  (cytosol)
   Genes: (HMPREF1478_RS05205 or HMPREF1478_RS01470) or HMPREF1478_RS05430 or (HMPREF1478_RS08580 or HMPREF1478_RS09425)

16. Hydrolysis of Prolylglycine, EC 3.4.13.18
   Glycylproline + H2O <-> Glycine + L-proline  (cytosol)
   Genes: (HMPREF1478_RS05205 or HMPREF1478_RS01470) or HMPREF1478_RS05430 or (HMPREF1478_RS09425 or HMPREF1478_RS08580)

17. Hydrolysis of Glycyl-L-tyrosine, EC 3.4.11.23
   Glycyl-L-tyrosine + H2O <-> Glycine + L-tyrosine  (cytosol)
   Genes: (HMPREF1478_RS05205 or HMPREF1478_RS01470) or HMPREF1478_RS05430 or (HMPREF1478_RS08580 or HMPREF1478_RS09425)

18. Gly-Cys aminopeptidase
   Gly-Cys + H2O -> L-cysteine + Glycine  (cytosol)
   Genes: (HMPREF1478_RS01470 or HMPREF1478_RS05205) or HMPREF1478_RS05430 or (HMPREF1478_RS09425 or HMPREF1478_RS08580)

Genes: HMPREF1478_RS01470, HMPREF1478_RS05205, HMPREF1478_RS05430, HMPREF1478_RS09425, HMPREF1478_RS08580